Organism: Allobacillus halotolerans BCRC 17939, genome GCF_028743495.1 (Bacilli); 21 of 21 orthologous groups of one pathway present.

- RpsA, Ribosomal protein S1 (COG0539): PT602_RS06410 (WP_216686505.1, 379 aa)
- RpsB, Ribosomal protein S2 (COG0052): PT602_RS05445 (WP_144159311.1, 255 aa)
- RpsC, Ribosomal protein S3 (COG0092): PT602_RS13845 (WP_144163577.1, 213 aa)
- RpsD, Ribosomal protein S4 or related protein (COG0522): PT602_RS08420 (WP_216686878.1, 200 aa)
- RpsE, Ribosomal protein S5 (COG0098): PT602_RS00050 (WP_144163569.1, 167 aa)
- RpsF, Ribosomal protein S6 (COG0360): PT602_RS13030 (WP_144163253.1, 96 aa)
- RpsG, Ribosomal protein S7 (COG0049): PT602_RS13795 (WP_144163612.1, 156 aa)
- RpsH, Ribosomal protein S8 (COG0096): PT602_RS00035 (WP_144163571.1, 132 aa)
- RpsI, Ribosomal protein S9 (COG0103): PT602_RS00150 (WP_216687420.1, 130 aa)
- RpsJ, Ribosomal protein S10 (COG0051): PT602_RS13810 (WP_144163584.1, 102 aa)
- RpsK, Ribosomal protein S11 (COG0100): PT602_RS00100 (WP_144163561.1, 131 aa)
- RpsL, Ribosomal protein S12 (COG0048): PT602_RS13790 (WP_144163611.1, 137 aa)
- RpsM, Ribosomal protein S13 (COG0099): PT602_RS00095 (WP_216687416.1, 121 aa)
- RpsN, Ribosomal protein S14 (COG0199): PT602_RS00030 (WP_144088758.1, 61 aa)
- RpsO, Ribosomal protein S15P/S13E (COG0184): PT602_RS05540 (WP_144087787.1, 89 aa)
- RpsP, Ribosomal protein S16 (COG0228): PT602_RS05145 (WP_144087708.1, 90 aa)
- RpsQ, Ribosomal protein S17 (COG0186): PT602_RS00010 (WP_144163575.1, 87 aa)
- RpsR, Ribosomal protein S18 (COG0238): PT602_RS13020 (WP_144163255.1, 77 aa)
- RpsS, Ribosomal protein S19 (COG0185): PT602_RS13835 (WP_144163579.1, 92 aa)
- RpsT, Ribosomal protein S20 (COG0268): PT602_RS07475 (WP_144160373.1, 88 aa)
- RpsU, Ribosomal protein S21 (COG0828): PT602_RS07345 (WP_144087509.1, 59 aa)

Pathway or system: Ribosome 30S subunit.
